Organism: Nostoc commune NIES-4072. Proteins placed by automatic annotation (unreviewed entries).

Sub-pathway: L-threonine from L-aspartate
Step 1 of 5: aspartate kinase (EC 2.7.2.4). Genes: NIES4072_47450 (A0A2R5FXW7)
  L-aspartate + ATP = 4-phospho-L-aspartate + ADP [RHEA:23776]
Step 2 of 5: aspartate-semialdehyde dehydrogenase (EC 1.2.1.11). Genes: asd (NIES4072_11910, A0A2R5FP06)
  L-aspartate 4-semialdehyde + phosphate + NADP(+) = 4-phospho-L-aspartate + NADPH + H(+) [RHEA:24284]
Step 3 of 5: homoserine dehydrogenase (EC 1.1.1.3). Genes: NIES4072_57040 (A0A2R5FX10)
  L-homoserine + NADP(+) = L-aspartate 4-semialdehyde + NADPH + H(+) [RHEA:15761]
Step 4 of 5: homoserine kinase (EC 2.7.1.39). Genes: thrB (NIES4072_02410, A0A2R5FEZ6)
  L-homoserine + ATP = O-phospho-L-homoserine + ADP + H(+) [RHEA:13985]
Step 5 of 5: threonine synthase (EC 4.2.3.1). Genes: NIES4072_06000 (A0A2R5FL29)
  O-phospho-L-homoserine + H2O = L-threonine + phosphate [RHEA:10840]

Pathway: L-threonine biosynthesis (amino-acid biosynthesis) in Nostoc commune NIES-4072.
